Organism: Rariglobus hedericola. Proteins placed by automatic annotation (unreviewed entries).

Member: ethanolamine ammonia-lyase (EC 4.3.1.7). Genes: eutC (FPL22_15790, A0A556QGG5), eutB (FPL22_15815, A0A556QGG9)
  ethanolamine = acetaldehyde + NH4(+) [RHEA:15313]

Pathway: ethanolamine degradation (amine and polyamine degradation) in Rariglobus hedericola.
